Path2Models BMID000000141072: Butirosin and neomycin biosynthesis
Organism: Podospora anserina (strain S / ATCC MYA-4624 / DSM 980 / FGSC 10383)
1 reaction and 4 genes.
The model assigns no subsystems; reactions are grouped by the KEGG pathway of their KEGG reaction, so a group may be only a fragment of its pathway. Arrows are two-way because the pipeline did not curate directions.

1. ATP:D-glucose 6-phosphotransferase, EC 2.7.1.1, 2.7.1.2
   H(+) + beta-D-glucose 6-phosphate(2-) + ADP <=> ATP + D-glucopyranose  (intracellular)
   Genes: PODANS_1_6760 [PODANSg09944] or PODANS_4_8700 [PODANSg2983] or PODANS_4_8690 [PODANSg2984] or PODANS_1_15110 [PODANSg3980]

Genes: PODANS_1_6760, PODANS_4_8700, PODANS_4_8690, PODANS_1_15110